Photosynthesis > photophosphorylation > chlororespiration > NADH dehydrogenase-like (NDH) complex > assembly and maintenance > assembly factor (NDF5)
Carpinus fangiana, MapMan bin assignment (PLAZA 5.0)

Identifier: 1.1.8.1.6.7
Parent bin: Photosynthesis > photophosphorylation > chlororespiration > NADH dehydrogenase-like (NDH) complex > assembly and maintenance

Genes assigned to this bin (1):
- Cfa016436
